# Lysine degradation - Stieleria neptunia
KEGG pathway snep00310
Organism: Stieleria neptunia (Prokaryotes > Bacteria > Planctomycetota > Stieleria)
Projected from a reference pathway through KEGG orthologs, so not all of it need apply to this organism.
Class: Metabolism > Amino acid metabolism

Reactions
5-Oxopentanoate <=> Glutarate. 5-Oxopentanoate + NAD+ + H2O <=> Glutarate + NADH + H+ (R02401, EC 1.2.1.20). Catalysed by succinate-semialdehyde dehydrogenase / glutarate-semialdehyde dehydrogenase: gabD1 (Enr13x_16280).
(S)-2-Hydroxyglutarate => 2-Oxoglutarate. (S)-2-Hydroxyglutarate + Quinone <=> 2-Oxoglutarate + Hydroquinone (R12217, EC 1.1.5.13). Catalysed by (S)-2-hydroxyglutarate dehydrogenase: lhgO (Enr13x_11090).
Crotonoyl-CoA => (S)-3-Hydroxybutanoyl-CoA. (S)-3-Hydroxybutanoyl-CoA <=> Crotonoyl-CoA + H2O (R03026, EC 4.2.1.17). Catalysed by 3-hydroxyacyl-CoA dehydrogenase / enoyl-CoA hydratase / 3-hydroxybutyryl-CoA epimerase: fadJ (Enr13x_49150); 3-hydroxyacyl-CoA dehydrogenase / enoyl-CoA hydratase / 3-hydroxybutyryl-CoA epimerase / enoyl-CoA isomerase: fadB (Enr13x_44540).
(S)-3-Hydroxybutanoyl-CoA <=> Acetoacetyl-CoA. (S)-3-Hydroxybutanoyl-CoA + NAD+ <=> Acetoacetyl-CoA + NADH + H+ (R01975, EC 1.1.1.35). Catalysed by 3-hydroxyacyl-CoA dehydrogenase / enoyl-CoA hydratase / 3-hydroxybutyryl-CoA epimerase: fadJ; 3-hydroxyacyl-CoA dehydrogenase / enoyl-CoA hydratase / 3-hydroxybutyryl-CoA epimerase / enoyl-CoA isomerase: fadB.
Acetoacetyl-CoA => Acetyl-CoA. 2 Acetyl-CoA <=> CoA + Acetoacetyl-CoA (R00238, EC 2.3.1.9). Catalysed by acetyl-CoA C-acetyltransferase: bktB (Enr13x_12830).
[Dihydrolipoyllysine-residue succinyltransferase] S-glutaryldihydrolipoyllysine => Glutaryl-CoA. Glutaryl-CoA + Enzyme N6-(dihydrolipoyl)lysine <=> CoA + [Dihydrolipoyllysine-residue succinyltransferase] S-glutaryldihydrolipoyllysine (R02571, EC 2.3.1.61). Catalysed by 2-oxoglutarate dehydrogenase E2 component (dihydrolipoamide succinyltransferase): sucB (Enr13x_72690).
Enzyme N6-(dihydrolipoyl)lysine => Enzyme N6-(lipoyl)lysine. Enzyme N6-(dihydrolipoyl)lysine + NAD+ <=> Enzyme N6-(lipoyl)lysine + NADH + H+ (R07618, EC 1.8.1.4). Catalysed by dihydrolipoyl dehydrogenase: lpd (Enr13x_11910), lpdA (Enr13x_17270).
D-Lysine <=> 6-Amino-2-oxohexanoate. D-Lysine + 2-Oxo acid <=> 6-Amino-2-oxohexanoate + D-Amino acid (R02851, EC 2.6.1.21). Catalysed by D-alanine transaminase: dat (Enr13x_47990).
4-Trimethylammoniobutanal => 4-Trimethylammoniobutanoate. 4-Trimethylammoniobutanal + NAD+ + H2O <=> 4-Trimethylammoniobutanoate + NADH + H+ (R03283, EC 1.2.1.3). Catalysed by aldehyde dehydrogenase (NAD+): aldA (Enr13x_36040), puuC (Enr13x_60760).
